Purine and Pyrimidine Biosynthesis in Defluviitoga tunisiensis
Subsystem of EMBL GEMs Defluviitoga tunisiensis, a genome-scale metabolic model of Defluviitoga tunisiensis. It holds 21 reactions and 21 genes.
The model file names no subsystems; reactions are grouped by the subsystem or pathway that their identifiers have in BiGG, VMH, KEGG or MetaCyc, so a group may be only a fragment of its pathway.

reaction | equation | compartment | EC | gene rule | PMID
ADSS: Adenylosuccinate synthase | L-Aspartate + GTP + IMP -> N6-(1,2-Dicarboxyethyl)-AMP + GDP + 2 H+ + Phosphate | cytosol | 6.3.4.4 | ACZ5LC_RS06270 [WP_045088724_1] | -
ADSL1r: Adenylsuccinate lyase | N6-(1,2-Dicarboxyethyl)-AMP <-> AMP + Fumarate | cytosol | 4.3.2.2 | purB [WP_045087182_1] | -
ADSL2r: Adenylosuccinate lyase | (S)-2-[5-Amino-1-(5-phospho-D-ribosyl)imidazole-4-carboxamido]succinate <-> 5-Amino-1-(5-Phospho-D-ribosyl)imidazole-4-carboxamide + Fumarate | cytosol | 4.3.2.2 | purB [WP_045087182_1] | -
AICART: Phosphoribosylaminoimidazolecarboxamide formyltransferase | 10-Formyltetrahydrofolate + 5-Amino-1-(5-Phospho-D-ribosyl)imidazole-4-carboxamide <-> 5-Formamido-1-(5-phospho-D-ribosyl)imidazole-4-carboxamide + 5,6,7,8-Tetrahydrofolate | cytosol | 2.1.2.3 | purH [WP_045088106_1] or WP_084217214.1 | -
IMPC: IMP cyclohydrolase | H2O + IMP <-> 5-Formamido-1-(5-phospho-D-ribosyl)imidazole-4-carboxamide | cytosol | 3.5.4.10 | purH [WP_045088106_1] | -
GARFT: Phosphoribosylglycinamide formyltransferase | 10-Formyltetrahydrofolate + N1-(5-Phospho-D-ribosyl)glycinamide <-> N2-Formyl-N1-(5-phospho-D-ribosyl)glycinamide + H+ + 5,6,7,8-Tetrahydrofolate | cytosol | 2.1.2.2 | purN [WP_045088105_1] | -
PRFGS: Phosphoribosylformylglycinamidine synthase | ATP + N2-Formyl-N1-(5-phospho-D-ribosyl)glycinamide + L-Glutamine + H2O -> ADP + 2-(Formamido)-N1-(5-phospho-D-ribosyl)acetamidine + L-Glutamate + H+ + Phosphate | cytosol | 6.3.5.3 | purL [WP_045088102_1] | -
PRAIS: Phosphoribosylaminoimidazole synthase | ATP + 2-(Formamido)-N1-(5-phospho-D-ribosyl)acetamidine -> ADP + 5-amino-1-(5-phospho-D-ribosyl)imidazole + 2 H+ + Phosphate | cytosol | 6.3.3.1 | purM [WP_045088104_1] | -
AIRC2: Phosphoribosylaminoimidazole carboxylase | 5-amino-1-(5-phospho-D-ribosyl)imidazole + ATP + Bicarbonate -> 5-phosphoribosyl-5-carboxyaminoimidazole + ADP + H+ + Phosphate | cytosol | 6.3.4.18 | WP_045088099.1 | -
AIRC3: Phosphoribosylaminoimidazole carboxylase (mutase rxn) | 5-amino-1-(5-phospho-D-ribosyl)imidazole-4-carboxylate <-> 5-phosphoribosyl-5-carboxyaminoimidazole | cytosol | 5.4.99.18 | WP_045088099.1 | -
ASPCT: Aspartate carbamoyltransferase | L-Aspartate + Carbamoyl phosphate -> N-Carbamoyl-L-aspartate + H+ + Phosphate | cytosol | 2.1.3.2 | ACZ5LC_RS07395 [WP_045088475_1] | -
DHORTS: Dihydroorotase | (S)-Dihydroorotate + H2O <-> N-Carbamoyl-L-aspartate + H+ | cytosol | 3.5.2.3 | ACZ5LC_RS07735 [WP_045087030_1] or WP_045088701.1 | -
CTPS2: CTP synthase (glutamine) | ATP + L-Glutamine + H2O + UTP -> ADP + CTP + L-Glutamate + 2 H+ + Phosphate | cytosol | 6.3.4.2 | pyrG [WP_045087213_1] | -
DHORD5: Dihydroorotic acid (menaquinone-8) | (S)-Dihydroorotate + Menaquinone 8 -> Menaquinol 8 + Orotate | cytosol | - | ACZ5LC_RS07725 [WP_045087028_1] and ACZ5LC_RS07730 [WP_045087029_1] | -
ORPT: Orotate phosphoribosyltransferase | Orotidine 5'-phosphate + Diphosphate <-> Orotate + 5-Phospho-alpha-D-ribose 1-diphosphate | cytosol | 2.4.2.10 | pyrE [WP_045087705_1] | -
GLUPRT: Glutamine phosphoribosyldiphosphate amidotransferase | L-Glutamine + H2O + 5-Phospho-alpha-D-ribose 1-diphosphate -> L-Glutamate + Diphosphate + 5-Phospho-beta-D-ribosylamine | cytosol | 2.4.2.14 | purF [WP_045088103_1] | -
PRAGSr: Phosphoribosylglycinamide synthase | ATP + Glycine + 5-Phospho-beta-D-ribosylamine <-> ADP + N1-(5-Phospho-D-ribosyl)glycinamide + H+ + Phosphate | cytosol | 6.3.4.13 | purM [WP_045088104_1] or purD [WP_045088107_1] | -
IMPD: IMP dehydrogenase | H2O + IMP + NAD+ -> H+ + NADH + Xanthosine 5'-phosphate | cytosol | 1.1.1.205 | guaB [WP_045088007_1] | -
GMPS2: GMP synthase | ATP + L-Glutamine + H2O + Xanthosine 5'-phosphate -> AMP + L-Glutamate + GMP + 2 H+ + Diphosphate | cytosol | 6.3.5.2 | WP_045087732.1 | -
OMPDC: Orotidine-5'-phosphate decarboxylase | H+ + Orotidine 5'-phosphate -> CO2 + UMP | cytosol | 4.1.1.23 | WP_045087749.1 | -
PRASCSi: Phosphoribosylaminoimidazolesuccinocarboxamide synthase | 5-amino-1-(5-phospho-D-ribosyl)imidazole-4-carboxylate + L-Aspartate + ATP -> (S)-2-[5-Amino-1-(5-phospho-D-ribosyl)imidazole-4-carboxamido]succinate + ADP + H+ + Phosphate | cytosol | 6.3.2.6 | WP_045088100.1 | -